Valine, leucine and isoleucine degradation - Leucobacter rhizosphaerae
KEGG pathway lrp00280
Organism: Leucobacter rhizosphaerae (Prokaryotes > Bacteria > Actinomycetota > Leucobacter)
The steps and any description are KEGG's general ones. This genome's genes are matched to them by orthology.
Class: Metabolism > Amino acid metabolism

[Leucine degradation, leucine => acetoacetate + acetyl-CoA (module M00036, partly present)]
1. L-Leucine <=> 4-Methyl-2-oxopentanoate. L-Leucine + 2-Oxoglutarate <=> 4-Methyl-2-oxopentanoate + L-Glutamate (R01090, EC 2.6.1.42). Catalysed by branched-chain amino acid aminotransferase: MUN76_04025.
2. 4-Methyl-2-oxopentanoate + Enzyme N6-(lipoyl)lysine => [Dihydrolipoyllysine-residue (2-methylpropanoyl)transferase] S-(3-methylbutanoyl)dihydrolipoyllysine. 4-Methyl-2-oxopentanoate + Thiamin diphosphate <=> 3-Methyl-1-hydroxybutyl-ThPP + CO2 (R07601, EC 1.2.4.4). Catalysed by 2-oxoisovalerate dehydrogenase E1 component subunit alpha: pdhA (MUN76_08790), MUN76_09720; 2-oxoisovalerate dehydrogenase E1 component subunit beta: MUN76_08795, MUN76_09715; 2-oxoisovalerate dehydrogenase E1 component: MUN76_09085, MUN76_09180. Then: 3-Methyl-1-hydroxybutyl-ThPP + Enzyme N6-(lipoyl)lysine <=> [Dihydrolipoyllysine-residue (2-methylpropanoyl)transferase] S-(3-methylbutanoyl)dihydrolipoyllysine + Thiamin diphosphate (R07602, EC 1.2.4.4). Catalysed by 2-oxoisovalerate dehydrogenase E1 component subunit alpha: pdhA, MUN76_09720; 2-oxoisovalerate dehydrogenase E1 component subunit beta: MUN76_08795, MUN76_09715; 2-oxoisovalerate dehydrogenase E1 component: MUN76_09085, MUN76_09180.
3. [Dihydrolipoyllysine-residue (2-methylpropanoyl)transferase] S-(3-methylbutanoyl)dihydrolipoyllysine => 3-Methylbutanoyl-CoA + Enzyme N6-(dihydrolipoyl)lysine. 3-Methylbutanoyl-CoA + Enzyme N6-(dihydrolipoyl)lysine <=> CoA + [Dihydrolipoyllysine-residue (2-methylpropanoyl)transferase] S-(3-methylbutanoyl)dihydrolipoyllysine (R04097, EC 2.3.1.168). Catalysed by 2-oxoisovalerate dehydrogenase E2 component (dihydrolipoyl transacylase): MUN76_08800, MUN76_09710.
4. Enzyme N6-(dihydrolipoyl)lysine => Enzyme N6-(lipoyl)lysine. Enzyme N6-(dihydrolipoyl)lysine + NAD+ <=> Enzyme N6-(lipoyl)lysine + NADH + H+ (R07618, EC 1.8.1.4). Catalysed by dihydrolipoyl dehydrogenase: lpdA (MUN76_02605).
5. From the product of step 3: 3-Methylbutanoyl-CoA => 3-Methylcrotonyl-CoA. 3-Methylbutanoyl-CoA + FAD <=> 3-Methylcrotonyl-CoA + FADH2 (R04095, EC 1.3.8.7). Catalysed by acyl-CoA dehydrogenase: MUN76_09160.
6. 3-Methylcrotonyl-CoA => 3-Methylglutaconyl-CoA. Reaction R04138. No gene is listed for this step.
7. 3-Methylglutaconyl-CoA <=> (S)-3-Hydroxy-3-methylglutaryl-CoA. Reaction R02085. No gene is listed for this step.
8. (S)-3-Hydroxy-3-methylglutaryl-CoA => Acetoacetate. Reaction R01360. No gene is listed for this step.

[Further reactions]
Propanoyl-CoA => (S)-Methylmalonyl-CoA. ATP + Propanoyl-CoA + HCO3- <=> ADP + Orthophosphate + (S)-Methylmalonyl-CoA (R01859, EC 6.4.1.3). Catalysed by acetyl-CoA/propionyl-CoA/long-chain acyl-CoA carboxylase, biotin carboxylase, biotin carboxyl carrier protein: MUN76_07410; propionyl-CoA/long-chain acyl-CoA carboxylase carboxyl transferase subunit: MUN76_07290.
3-Methyl-2-oxobutanoic acid + Thiamin diphosphate => 2-Methyl-1-hydroxypropyl-ThPP. 3-Methyl-2-oxobutanoic acid + Thiamin diphosphate <=> 2-Methyl-1-hydroxypropyl-ThPP + CO2 (R07599, EC 1.2.4.4). Catalysed by 2-oxoisovalerate dehydrogenase E1 component subunit alpha: pdhA, MUN76_09720; 2-oxoisovalerate dehydrogenase E1 component subunit beta: MUN76_08795, MUN76_09715; 2-oxoisovalerate dehydrogenase E1 component: MUN76_09085, MUN76_09180.
2-Methyl-1-hydroxypropyl-ThPP + Enzyme N6-(lipoyl)lysine <=> [Dihydrolipoyllysine-residue (2-methylpropanoyl)transferase] S-(2-methylpropanoyl)dihydrolipoyllysine + Thiamin diphosphate (R07600, EC 1.2.4.4). Catalysed by 2-oxoisovalerate dehydrogenase E1 component subunit alpha: pdhA, MUN76_09720; 2-oxoisovalerate dehydrogenase E1 component subunit beta: MUN76_08795, MUN76_09715; 2-oxoisovalerate dehydrogenase E1 component: MUN76_09085, MUN76_09180.
(S)-3-Methyl-2-oxopentanoic acid + Thiamin diphosphate => 2-Methyl-1-hydroxybutyl-ThPP. (S)-3-Methyl-2-oxopentanoic acid + Thiamin diphosphate <=> 2-Methyl-1-hydroxybutyl-ThPP + CO2 (R07603, EC 1.2.4.4). Catalysed by 2-oxoisovalerate dehydrogenase E1 component subunit alpha: pdhA, MUN76_09720; 2-oxoisovalerate dehydrogenase E1 component subunit beta: MUN76_08795, MUN76_09715; 2-oxoisovalerate dehydrogenase E1 component: MUN76_09085, MUN76_09180.
Enzyme N6-(lipoyl)lysine + 2-Methyl-1-hydroxybutyl-ThPP => [Dihydrolipoyllysine-residue (2-methylpropanoyl)transferase] S-(2-methylbutanoyl)dihydrolipoyllysine + Thiamin diphosphate. 2-Methyl-1-hydroxybutyl-ThPP + Enzyme N6-(lipoyl)lysine <=> [Dihydrolipoyllysine-residue (2-methylpropanoyl)transferase] S-(2-methylbutanoyl)dihydrolipoyllysine + Thiamin diphosphate (R07604, EC 1.2.4.4). Catalysed by 2-oxoisovalerate dehydrogenase E1 component subunit alpha: pdhA, MUN76_09720; 2-oxoisovalerate dehydrogenase E1 component subunit beta: MUN76_08795, MUN76_09715; 2-oxoisovalerate dehydrogenase E1 component: MUN76_09085, MUN76_09180.
[Dihydrolipoyllysine-residue (2-methylpropanoyl)transferase] S-(2-methylbutanoyl)dihydrolipoyllysine => (S)-2-Methylbutanoyl-CoA + Enzyme N6-(dihydrolipoyl)lysine. (S)-2-Methylbutanoyl-CoA + Enzyme N6-(dihydrolipoyl)lysine <=> CoA + [Dihydrolipoyllysine-residue (2-methylpropanoyl)transferase] S-(2-methylbutanoyl)dihydrolipoyllysine (R03174, EC 2.3.1.168). Catalysed by 2-oxoisovalerate dehydrogenase E2 component (dihydrolipoyl transacylase): MUN76_08800, MUN76_09710.
(S)-2-Methylbutanoyl-CoA => 2-Methylbut-2-enoyl-CoA. (S)-2-Methylbutanoyl-CoA + Acceptor <=> 2-Methylbut-2-enoyl-CoA + Reduced acceptor (R03172, EC 1.3.8.7). Catalysed by acyl-CoA dehydrogenase: MUN76_09160.
2-Methylbut-2-enoyl-CoA => (2S,3S)-3-Hydroxy-2-methylbutanoyl-CoA. (2S,3S)-3-Hydroxy-2-methylbutanoyl-CoA <=> 2-Methylbut-2-enoyl-CoA + H2O (R04204, EC 4.2.1.17). Catalysed by enoyl-CoA hydratase: MUN76_00760.
2-Methylacetoacetyl-CoA => Propanoyl-CoA + Acetyl-CoA. Propanoyl-CoA + Acetyl-CoA <=> CoA + 2-Methylacetoacetyl-CoA (R00927, EC 2.3.1.16). Catalysed by acetyl-CoA acyltransferase: MUN76_02685.
Acetyl-CoA <=> Acetoacetyl-CoA. 2 Acetyl-CoA <=> CoA + Acetoacetyl-CoA (R00238, EC 2.3.1.16, 2.3.1.9). Catalysed by acetyl-CoA C-acetyltransferase: MUN76_08480, MUN76_12320; acetyl-CoA acyltransferase: MUN76_02685.
[Dihydrolipoyllysine-residue (2-methylpropanoyl)transferase] S-(2-methylpropanoyl)dihydrolipoyllysine => 2-Methylpropanoyl-CoA + Enzyme N6-(dihydrolipoyl)lysine. 2-Methylpropanoyl-CoA + Enzyme N6-(dihydrolipoyl)lysine <=> CoA + [Dihydrolipoyllysine-residue (2-methylpropanoyl)transferase] S-(2-methylpropanoyl)dihydrolipoyllysine (R02662, EC 2.3.1.168). Catalysed by 2-oxoisovalerate dehydrogenase E2 component (dihydrolipoyl transacylase): MUN76_08800, MUN76_09710.
2-Methylpropanoyl-CoA => 2-Methylprop-2-enoyl-CoA. 2-Methylpropanoyl-CoA + Acceptor <=> 2-Methylprop-2-enoyl-CoA + Reduced acceptor (R02661, EC 1.3.8.7). Catalysed by acyl-CoA dehydrogenase: MUN76_09160.
2-Methylprop-2-enoyl-CoA => (S)-3-Hydroxyisobutyryl-CoA. 2-Methylprop-2-enoyl-CoA + H2O <=> (S)-3-Hydroxyisobutyryl-CoA (R04224, EC 4.2.1.17). Catalysed by enoyl-CoA hydratase: MUN76_00760.
(S)-Methylmalonate semialdehyde => Methylmalonate. (S)-Methylmalonate semialdehyde + NAD+ + H2O <=> Methylmalonate + NADH + H+ (R03869, EC 1.2.1.3). Catalysed by aldehyde dehydrogenase (NAD+): MUN76_06630, MUN76_08395.
3-Methylcrotonyl-CoA <=> 3-Hydroxyisovaleryl-CoA. 3-Hydroxyisovaleryl-CoA <=> 3-Methylcrotonyl-CoA + H2O (R04137, EC 4.2.1.17). Catalysed by enoyl-CoA hydratase: MUN76_00760.
L-Valine <=> 3-Methyl-2-oxobutanoic acid. L-Valine + 2-Oxoglutarate <=> 3-Methyl-2-oxobutanoic acid + L-Glutamate (R01214, EC 2.6.1.42). Catalysed by branched-chain amino acid aminotransferase: MUN76_04025.
2-Methyl-3-oxopropanoate => Propanoyl-CoA. 2-Methyl-3-oxopropanoate + CoA + NAD+ <=> Propanoyl-CoA + CO2 + NADH + H+ (R00922, EC 1.2.1.27). Catalysed by malonate-semialdehyde dehydrogenase (acetylating) / methylmalonate-semialdehyde dehydrogenase: MUN76_09520, MUN76_12570.
L-Isoleucine <=> (S)-3-Methyl-2-oxopentanoic acid. L-Isoleucine + 2-Oxoglutarate <=> (S)-3-Methyl-2-oxopentanoic acid + L-Glutamate (R02199, EC 2.6.1.42). Catalysed by branched-chain amino acid aminotransferase: MUN76_04025.
L-3-Aminoisobutanoate <=> (S)-Methylmalonate semialdehyde. L-3-Aminoisobutanoate + 2-Oxoglutarate <=> (S)-Methylmalonate semialdehyde + L-Glutamate (R04188, EC 2.6.1.22). Catalysed by 4-aminobutyrate aminotransferase / (S)-3-amino-2-methylpropionate transaminase / 5-aminovalerate transaminase: gabT (MUN76_01750), MUN76_14805.
